Organism: Selaginella moellendorffii
Source: MapMan bin assignment (PLAZA 5.0)

Dioxygenase (1):
SMO367G1065

MapMan bin: Lipid metabolism > lipid degradation > fatty acid degradation > alpha-oxidation
Identifier: 5.7.3.4
Parent bin: Lipid metabolism > lipid degradation > fatty acid degradation
Child terms with annotated genes: Lipid metabolism > lipid degradation > fatty acid degradation > alpha-oxidation > alpha dioxygenase (1)
